L-rhamnose metabolism in Escherichia coli O83:H1 str. NRG 857C

Class: Carbohydrate metabolism. Proteins placed by automatic annotation (unreviewed entries).

Member: L-rhamnose mutarotase (EC 5.1.3.32). Genes: rhaM (NRG857_19465, A0A0H3ERD6)
  alpha-L-rhamnose = beta-L-rhamnose [RHEA:25584]
